Gut microbiome atlas model msp_1151: Methane metabolism
Organism: unclassified Succinivibrionaceae (metagenomic species pangenome msp_1151)
4 reactions.
The model file names no subsystems; reactions are grouped by the subsystem or pathway that their identifiers have in BiGG, VMH, KEGG or MetaCyc, so a group may be only a fragment of its pathway.

reaction | equation | compartment | EC | gene rule | PMID
rxn07849 | H2O + Formylmethanofuran <=> Formate + Methanofuran | cytosol | 1.2.99.5 | - | -
rxn00545: ATP:D-fructose-6-phosphate 1-phosphotransferase | ATP + D-fructose-6-phosphate => ADP + D-fructose-1,6-bisphosphate | cytosol | 2.7.1.11 | - | -
rxn00549: D-Fructose-1,6-bisphosphate 1-phosphohydrolase | H2O + D-fructose-1,6-bisphosphate => Phosphate + H+ + D-fructose-6-phosphate | cytosol | 3.1.3.11 | - | -
rxn00786: D-Fructose-1,6-bisphosphate D-glyceraldehyde-3-phosphate-lyase | D-fructose-1,6-bisphosphate <=> Glycerone-phosphate + Glyceraldehyde3-phosphate | cytosol | 4.1.2.13 | - | -